L-homocysteine biosynthesis in Haloplanus salinus

Class: Amino-acid biosynthesis. Proteins placed by automatic annotation (unreviewed entries).

Sub-pathway: L-homocysteine from S-adenosyl-L-homocysteine
Step 1 of 1: adenosylhomocysteinase (EC 3.13.2.1). Genes: ahcY (DU504_08865, A0A368NBA2)
  S-adenosyl-L-homocysteine + H2O = L-homocysteine + adenosine [RHEA:21708]
